Fatty acid beta-oxidation in Nocardioides scoriae

Class: Lipid metabolism. Proteins placed by automatic annotation (unreviewed entries).

Member: 3-hydroxyacyl-CoA dehydrogenase (EC 1.1.1.35). Genes: SAMN04488570_3010 (A0A1H1W1N2)
  a (3S)-3-hydroxyacyl-CoA + NAD(+) = a 3-oxoacyl-CoA + NADH + H(+) [RHEA:22432]
